Organism: Marinomonas pollencensis. Proteins placed by automatic annotation (unreviewed entries).

Sub-pathway: 2-hydroxy-3-oxobutyl phosphate from D-ribulose 5-phosphate
Step 1 of 1: 3,4-dihydroxy-2-butanone-4-phosphate synthase (EC 4.1.99.12). Genes: ribB (DFP81_10986, A0A3E0DK33)
  D-ribulose 5-phosphate = (2S)-2-hydroxy-3-oxobutyl phosphate + formate + H(+) [RHEA:18457]

Sub-pathway: 5-amino-6-(D-ribitylamino)uracil from GTP
Step 1 of 4: GTP cyclohydrolase II (EC 3.5.4.25). Genes: ribA (DFP81_106139, A0A3E0DKV5)
  GTP + 4 H2O = 2,5-diamino-6-hydroxy-4-(5-phosphoribosylamino)-pyrimidine + formate + 2 phosphate + 3 H(+) [RHEA:23704]
Step 2 of 4: diaminohydroxyphosphoribosylaminopyrimidine deaminase (EC 3.5.4.26); 5-amino-6-(5-phosphoribosylamino)uracil reductase (EC 1.1.1.193). Genes: DFP81_10984 (A0A3E0DIA8)
  2,5-diamino-6-hydroxy-4-(5-phosphoribosylamino)-pyrimidine + H2O + H(+) = 5-amino-6-(5-phospho-D-ribosylamino)uracil + NH4(+) [RHEA:21868]
  5-amino-6-(5-phospho-D-ribitylamino)uracil + NADP(+) = 5-amino-6-(5-phospho-D-ribosylamino)uracil + NADPH + H(+) [RHEA:17845]

Sub-pathway: riboflavin from 2-hydroxy-3-oxobutyl phosphate and 5-amino-6-(D-ribitylamino)uracil
Step 1 of 2: 6,7-dimethyl-8-ribityllumazine synthase (EC 2.5.1.78). Genes: ribH (DFP81_10987, A0A3E0DIJ1), ribH (DFP81_11058, A0A3E0DJC7)
  (2S)-2-hydroxy-3-oxobutyl phosphate + 5-amino-6-(D-ribitylamino)uracil = 6,7-dimethyl-8-(1-D-ribityl)lumazine + phosphate + 2 H2O + H(+) [RHEA:26152]

Pathway: riboflavin biosynthesis (cofactor biosynthesis) in Marinomonas pollencensis.
